Coenzyme A biosynthesis in Peribacillus saganii

Class: Cofactor biosynthesis. Proteins placed by automatic annotation (unreviewed entries).

Sub-pathway: CoA from (R)-pantothenate
Step 1 of 5: pantothenate kinase (EC 2.7.1.33). Genes: coaX (D0469_16455, A0A372LK60)
  (R)-pantothenate + ATP = (R)-4'-phosphopantothenate + ADP + H(+) [RHEA:16373]
Step 3 of 5: phosphopantothenoylcysteine decarboxylase (EC 4.1.1.36); phosphopantothenate--cysteine ligase (CTP) (EC 6.3.2.5). Genes: coaBC (D0469_19895, A0A372LBI4)
  N-[(R)-4-phosphopantothenoyl]-L-cysteine + H(+) = (R)-4'-phosphopantetheine + CO2 [RHEA:16793]
  (R)-4'-phosphopantothenate + L-cysteine + CTP = N-[(R)-4-phosphopantothenoyl]-L-cysteine + CMP + diphosphate + H(+) [RHEA:19397]
Step 4 of 5: pantetheine-phosphate adenylyltransferase (EC 2.7.7.3). Genes: coaD (D0469_04255, A0A372LTD0)
  (R)-4'-phosphopantetheine + ATP + H(+) = 3'-dephospho-CoA + diphosphate [RHEA:19801]
Step 5 of 5: dephospho-CoA kinase (EC 2.7.1.24). Genes: coaE (D0469_05240, A0A372LRQ0)
  3'-dephospho-CoA + ATP = ADP + CoA + H(+) [RHEA:18245]
